Organism: Bambusicola thoracicus. Proteins placed by automatic annotation (unreviewed entries).

Sub-pathway: lanosterol from farnesyl diphosphate
Step 1 of 3: squalene synthase (EC 2.5.1.21). Genes: CIB84_008101 (A0A2P4SVM9)
  2 (2E,6E)-farnesyl diphosphate + NADH + H(+) = squalene + 2 diphosphate + NAD(+) [RHEA:32299]
  2 (2E,6E)-farnesyl diphosphate + NADPH + H(+) = squalene + 2 diphosphate + NADP(+) [RHEA:32295]
  presqualene diphosphate + NADH + H(+) = squalene + diphosphate + NAD(+) [RHEA:22228]
  presqualene diphosphate + NADPH + H(+) = squalene + diphosphate + NADP(+) [RHEA:22232]
  2 (2E,6E)-farnesyl diphosphate = presqualene diphosphate + diphosphate [RHEA:22672]
Step 2 of 3: squalene monooxygenase (EC 1.14.14.17). Genes: CIB84_003897 (A0A2P4T7P7)
  squalene + reduced [NADPH--hemoprotein reductase] + O2 = (S)-2,3-epoxysqualene + oxidized [NADPH--hemoprotein reductase] + H2O + H(+) [RHEA:25282]

Pathway: lanosterol biosynthesis (terpene metabolism) in Bambusicola thoracicus.
